Vitamin B6 metabolism - Xanthomonas cucurbitae
KEGG pathway xcz00750
Organism: Xanthomonas cucurbitae (Prokaryotes > Bacteria > other Gammaproteobacteria > Xanthomonas)
Projected from a reference pathway through KEGG orthologs, so not all of it need apply to this organism.
Only part of this genome's gene assignments is listed here.
Class: Metabolism > Metabolism of cofactors and vitamins

[Pyridoxal phosphate biosynthesis, erythrose-4P => pyridoxal-P (module M00124, partly present)]
1) D-Erythrose 4-phosphate <=> 4-Phospho-D-erythronate. Reaction R01825.
2) 4-Phospho-D-erythronate <=> 2-Oxo-3-hydroxy-4-phosphobutanoate. Reaction R04210.
3) 2-Oxo-3-hydroxy-4-phosphobutanoate <=> O-Phospho-4-hydroxy-L-threonine. O-Phospho-4-hydroxy-L-threonine + 2-Oxoglutarate <=> 2-Oxo-3-hydroxy-4-phosphobutanoate + L-Glutamate (R05085, EC 2.6.1.52). Catalysed by phosphoserine aminotransferase: serC (EBN15_07000).
4) O-Phospho-4-hydroxy-L-threonine => 2-Amino-3-oxo-4-phosphonooxybutyrate. O-Phospho-4-hydroxy-L-threonine + NAD+ <=> 2-Amino-3-oxo-4-phosphonooxybutyrate + NADH + H+ (R05681, EC 1.1.1.262). Catalysed by 4-hydroxythreonine-4-phosphate dehydrogenase: pdxA (EBN15_03325).
5) 2-Amino-3-oxo-4-phosphonooxybutyrate => 3-Amino-2-oxopropyl phosphate. 2-Amino-3-oxo-4-phosphonooxybutyrate <=> 3-Amino-2-oxopropyl phosphate + CO2 (R07406, EC 1.1.1.262). Catalysed by 4-hydroxythreonine-4-phosphate dehydrogenase: pdxA.
6) 3-Amino-2-oxopropyl phosphate => Pyridoxine phosphate. 3-Amino-2-oxopropyl phosphate + 1-Deoxy-D-xylulose 5-phosphate <=> Pyridoxine phosphate + Orthophosphate + 2 H2O (R05838, EC 2.6.99.2). Catalysed by pyridoxine 5-phosphate synthase: EBN15_00065.
7) Pyridoxine phosphate => Pyridoxal phosphate. Pyridoxine phosphate + Oxygen <=> Hydrogen peroxide + Pyridoxal phosphate (R00278, EC 1.4.3.5). Catalysed by pyridoxamine 5'-phosphate oxidase: pdxH (EBN15_13065).

[Further reactions]
* O-Phospho-4-hydroxy-L-threonine => 4-Hydroxy-L-threonine. O-Phospho-4-hydroxy-L-threonine + H2O <=> 4-Hydroxy-L-threonine + Orthophosphate (R05086, EC 4.2.3.1). Catalysed by threonine synthase: EBN15_07780.
* Pyridoxal => Pyridoxal phosphate. ATP + Pyridoxal <=> ADP + Pyridoxal phosphate (R00174, EC 2.7.1.35). Catalysed by pyridoxine kinase: EBN15_06410.
* Pyridoxine <=> Pyridoxal. Pyridoxine + Oxygen <=> Pyridoxal + Hydrogen peroxide (R01711, EC 1.4.3.5). Catalysed by pyridoxamine 5'-phosphate oxidase: pdxH.
* Pyridoxine => Pyridoxine phosphate. ATP + Pyridoxine <=> ADP + Pyridoxine phosphate (R01909, EC 2.7.1.35). Catalysed by pyridoxine kinase: EBN15_06410.
* Pyridoxamine phosphate => Pyridoxal phosphate. Pyridoxamine phosphate + H2O + Oxygen <=> Pyridoxal phosphate + Ammonia + Hydrogen peroxide (R00277, EC 1.4.3.5). Catalysed by pyridoxamine 5'-phosphate oxidase: pdxH.
* Pyridoxamine <=> Pyridoxal. Pyridoxamine + H2O + Oxygen <=> Pyridoxal + Ammonia + Hydrogen peroxide (R01710, EC 1.4.3.5). Catalysed by pyridoxamine 5'-phosphate oxidase: pdxH.
* Pyridoxamine => Pyridoxamine phosphate. ATP + Pyridoxamine <=> ADP + Pyridoxamine phosphate (R02493, EC 2.7.1.35). Catalysed by pyridoxine kinase: EBN15_06410.
